Protein ubiquitination in Salix brachista

Class: Protein modification. Proteins placed by automatic annotation (unreviewed entries).

Member: peptidylprolyl isomerase (EC 5.2.1.8). Genes: DKX38_007944 (A0A5N5MPE8)
  [protein]-peptidylproline (omega=180) = [protein]-peptidylproline (omega=0) [RHEA:16237]
Other members. Genes: DKX38_028957 (A0A5N5IXX1), DKX38_029097 (A0A5N5IY99), DKX38_029127 (A0A5N5IYC8), DKX38_029009 (A0A5N5IYH9), DKX38_029429 (A0A5N5IZP9), DKX38_029977 (A0A5N5J0K2), DKX38_030209 (A0A5N5J174), DKX38_028958 (A0A5N5J1K7), DKX38_029008 (A0A5N5J1P4), DKX38_029158 (A0A5N5J203), DKX38_027737 (A0A5N5J3W6), DKX38_029792 (A0A5N5J4C2), DKX38_028084 (A0A5N5J4N2), DKX38_029751 (A0A5N5J5M5), DKX38_028221 (A0A5N5J9S2), DKX38_028281 (A0A5N5J9Y1), DKX38_026736 (A0A5N5JA91), DKX38_026739 (A0A5N5JAF4), DKX38_026897 (A0A5N5JAN1), DKX38_026690 (A0A5N5JB60), DKX38_026724 (A0A5N5JC50), DKX38_027080 (A0A5N5JC53), DKX38_027507 (A0A5N5JC58), DKX38_029805 (A0A5N5JCB3), DKX38_029915 (A0A5N5JCJ1), DKX38_029955 (A0A5N5JCL6), DKX38_026608 (A0A5N5JE24), DKX38_026768 (A0A5N5JEC3), DKX38_026451 (A0A5N5JEU5), DKX38_027322 (A0A5N5JFC1), DKX38_027388 (A0A5N5JFY5), DKX38_027511 (A0A5N5JHA4), DKX38_023858 (A0A5N5JJV9), DKX38_023940 (A0A5N5JK25), DKX38_023941 (A0A5N5JK42), DKX38_026535 (A0A5N5JLH7), DKX38_026652 (A0A5N5JLT7), DKX38_025007 (A0A5N5JMW1), DKX38_024918 (A0A5N5JMX7), DKX38_025110 (A0A5N5JN35), DKX38_024871 (A0A5N5JNC5), DKX38_023339 (A0A5N5JNF1), DKX38_025111 (A0A5N5JNV3), DKX38_025550 (A0A5N5JP85), DKX38_025767 (A0A5N5JPX5), DKX38_024473 (A0A5N5JQB8), DKX38_024563 (A0A5N5JQL0), DKX38_023904 (A0A5N5JR73), DKX38_024873 (A0A5N5JRG4), DKX38_024349 (A0A5N5JRI0), DKX38_024174 (A0A5N5JRV3), DKX38_024629 (A0A5N5JS76), DKX38_024474 (A0A5N5JSM3), DKX38_024594 (A0A5N5JSY9), DKX38_024919 (A0A5N5JT01), DKX38_025484 (A0A5N5JV69), DKX38_023866 (A0A5N5JXN7), DKX38_022670 (A0A5N5K022), DKX38_022680 (A0A5N5K033), DKX38_022700 (A0A5N5K069), DKX38_023048 (A0A5N5K134), DKX38_022003 (A0A5N5K1S6), DKX38_026176 (A0A5N5K3M4), DKX38_021854 (A0A5N5K3V3), DKX38_020635 (A0A5N5K5Y0), DKX38_020748 (A0A5N5K630), DKX38_023244 (A0A5N5K7B5), DKX38_021286 (A0A5N5K7D4), DKX38_021069 (A0A5N5K7F6), DKX38_021556 (A0A5N5K7W3), DKX38_020430 (A0A5N5KB44), DKX38_021287 (A0A5N5KBJ0), DKX38_020950 (A0A5N5KBT8), DKX38_021312 (A0A5N5KC15), DKX38_019409 (A0A5N5KGE3), DKX38_019606 (A0A5N5KGR5), DKX38_019585 (A0A5N5KGS9), DKX38_019765 (A0A5N5KH88), DKX38_019762 (A0A5N5KHA0), DKX38_020083 (A0A5N5KI13), DKX38_020182 (A0A5N5KIF9), DKX38_020332 (A0A5N5KIV6), DKX38_018263 (A0A5N5KMJ5), DKX38_018289 (A0A5N5KMM7), DKX38_018418 (A0A5N5KNR1), DKX38_018973 (A0A5N5KPK3), DKX38_019143 (A0A5N5KQ36), DKX38_016929 (A0A5N5KTU8), DKX38_016963 (A0A5N5KU02), DKX38_016998 (A0A5N5KU77), DKX38_017263 (A0A5N5KUT7), DKX38_016987 (A0A5N5KUV5), DKX38_017087 (A0A5N5KV46), DKX38_017716 (A0A5N5KW70), DKX38_015230 (A0A5N5L4M3), DKX38_015290 (A0A5N5L4S9), DKX38_015041 (A0A5N5L4V1), DKX38_015441 (A0A5N5L5W2), DKX38_015837 (A0A5N5L6C0), DKX38_015631 (A0A5N5L6E9), DKX38_016082 (A0A5N5L718), DKX38_016160 (A0A5N5L792), DKX38_015554 (A0A5N5L7G9), DKX38_016205 (A0A5N5L7T8), DKX38_016506 (A0A5N5L849), DKX38_016670 (A0A5N5L8M9), DKX38_016329 (A0A5N5L9L5), DKX38_014109 (A0A5N5LEB9), DKX38_014123 (A0A5N5LEJ0), DKX38_014124 (A0A5N5LEU0), DKX38_014371 (A0A5N5LF65), DKX38_014294 (A0A5N5LF99), DKX38_013775 (A0A5N5LFA6), DKX38_014704 (A0A5N5LGD7), DKX38_014572 (A0A5N5LGJ1), DKX38_014225 (A0A5N5LGR8), DKX38_014700 (A0A5N5LIA8), DKX38_012249 (A0A5N5LN24), DKX38_012397 (A0A5N5LNB5), DKX38_012496 (A0A5N5LNK9), DKX38_012546 (A0A5N5LNR1), DKX38_012502 (A0A5N5LP00), DKX38_012602 (A0A5N5LPB4), DKX38_012816 (A0A5N5LPG4), DKX38_012986 (A0A5N5LPX2), DKX38_012228 (A0A5N5LQ88), DKX38_013002 (A0A5N5LQG2), DKX38_013255 (A0A5N5LQX5), DKX38_013294 (A0A5N5LRI7), DKX38_013350 (A0A5N5LRJ6), DKX38_012933 (A0A5N5LRS6), DKX38_011035 (A0A5N5LY26), DKX38_011115 (A0A5N5LY94), DKX38_011124 (A0A5N5LYL5), DKX38_011410 (A0A5N5LYM9), DKX38_011275 (A0A5N5LYN0), DKX38_011660 (A0A5N5LZ93), DKX38_011575 (A0A5N5LZD3), DKX38_011705 (A0A5N5LZP9), DKX38_011715 (A0A5N5LZQ7), DKX38_011756 (A0A5N5LZV8), DKX38_011718 (A0A5N5LZX9), DKX38_011694 (A0A5N5M016), DKX38_011823 (A0A5N5M025), DKX38_011895 (A0A5N5M082), DKX38_011102 (A0A5N5M0I0), DKX38_011289 (A0A5N5M0Z9), DKX38_011612 (A0A5N5M204), DKX38_009370 (A0A5N5MAQ2), DKX38_008774 (A0A5N5MAZ2), DKX38_009681 (A0A5N5MB43), DKX38_009829 (A0A5N5MBR2), DKX38_009975 (A0A5N5MBU1), DKX38_010171 (A0A5N5MCF9), DKX38_010169 (A0A5N5MCR5), DKX38_010208 (A0A5N5MCX0), DKX38_010239 (A0A5N5MCY7), DKX38_010238 (A0A5N5MCZ9), DKX38_010240 (A0A5N5MD25), DKX38_010288 (A0A5N5MD49), DKX38_009524 (A0A5N5MD59), DKX38_010496 (A0A5N5MDF6), DKX38_009547 (A0A5N5MDQ9), DKX38_010518 (A0A5N5MDR8), DKX38_010726 (A0A5N5ME31), DKX38_009842 (A0A5N5ME91), DKX38_010811 (A0A5N5MEE4), DKX38_010830 (A0A5N5MES3), DKX38_007301 (A0A5N5MMW1), DKX38_007326 (A0A5N5MN57), DKX38_007376 (A0A5N5MNA4), DKX38_007669 (A0A5N5MNK0), DKX38_007558 (A0A5N5MNK1), DKX38_007904 (A0A5N5MPA4), DKX38_007913 (A0A5N5MPI1), DKX38_007817 (A0A5N5MPQ3), DKX38_007292 (A0A5N5MPQ6), DKX38_008201 (A0A5N5MQL3), DKX38_008593 (A0A5N5MRG3), DKX38_008618 (A0A5N5MRM2), DKX38_008698 (A0A5N5MRU0), DKX38_008482 (A0A5N5MSQ5), DKX38_008502 (A0A5N5MSR9), DKX38_005466 (A0A5N5MZX6), DKX38_005684 (A0A5N5N0E6), DKX38_005455 (A0A5N5N0J6), DKX38_006276 (A0A5N5N1V2), DKX38_006621 (A0A5N5N2L9), DKX38_005553 (A0A5N5N311), DKX38_005828 (A0A5N5N339), DKX38_006746 (A0A5N5N347), DKX38_006425 (A0A5N5N3A0), DKX38_006789 (A0A5N5N3Q7), DKX38_006243 (A0A5N5N4V6), DKX38_004008 (A0A5N5N953), DKX38_004108 (A0A5N5N9C8), DKX38_004584 (A0A5N5NAC8), DKX38_004493 (A0A5N5NAY5), DKX38_004826 (A0A5N5NC78), DKX38_005238 (A0A5N5NCB6), DKX38_004701 (A0A5N5NCD7), DKX38_005113 (A0A5N5NCP6), DKX38_004285 (A0A5N5NCQ4), DKX38_004987 (A0A5N5NE55), DKX38_005007 (A0A5N5NE69), DKX38_001832 (A0A5N5NLG0), DKX38_002142 (A0A5N5NMC7), DKX38_002598 (A0A5N5NMG6), DKX38_002050 (A0A5N5NMK0), DKX38_002757 (A0A5N5NN50), DKX38_002987 (A0A5N5NNS9), DKX38_002825 (A0A5N5NNY5), DKX38_003097 (A0A5N5NP33), DKX38_001819 (A0A5N5NP77), DKX38_003075 (A0A5N5NPR4), DKX38_002526 (A0A5N5NPS8), DKX38_002646 (A0A5N5NQ48), DKX38_003583 (A0A5N5NQ93), DKX38_002756 (A0A5N5NQF0), DKX38_003242 (A0A5N5NQG8), DKX38_002289 (A0A5N5NQI7), DKX38_003120 (A0A5N5NQL3), DKX38_002764 (A0A5N5NQY1), DKX38_003535 (A0A5N5NR09), DKX38_002986 (A0A5N5NR25), DKX38_003582 (A0A5N5NRC4), DKX38_003089 (A0A5N5NSD4), DKX38_003209 (A0A5N5NSL7), DKX38_000064 (A0A5N5NZP9), DKX38_000078 (A0A5N5NZU1), DKX38_000088 (A0A5N5NZU8), DKX38_000206 (A0A5N5P0E5), DKX38_000478 (A0A5N5P0Q3), DKX38_000087 (A0A5N5P1E4), DKX38_000894 (A0A5N5P1P6), DKX38_000736 (A0A5N5P1R9), DKX38_000461 (A0A5N5P239), DKX38_000612 (A0A5N5P2S9), DKX38_001269 (A0A5N5P2X3), DKX38_000993 (A0A5N5P2X9), DKX38_001053 (A0A5N5P325), DKX38_001067 (A0A5N5P4F9), DKX38_001332 (A0A5N5P4H4), DKX38_000835 (A0A5N5P4K7)
